# Ubiquinone and other terpenoid-quinone biosynthesis - Odoribacter splanchnicus
KEGG pathway osp00130
Organism: Odoribacter splanchnicus (Prokaryotes > Bacteria > Bacteroidota > Odoribacter)
Derived from the reference map by orthology, which does not show that the pathway is active here.
Class: Metabolism > Metabolism of cofactors and vitamins

[Menaquinone biosynthesis, chorismate (+ polyprenyl-PP) => menaquinol (module M00116, partly present)]
(1) Chorismate <=> Isochorismate. Reaction R01717. No gene is listed for this step.
(2) Isochorismate => 2-Succinyl-5-enolpyruvyl-6-hydroxy-3-cyclohexene-1-carboxylate. Isochorismate + 2-Oxoglutarate <=> 2-Succinyl-5-enolpyruvyl-6-hydroxy-3-cyclohexene-1-carboxylate + CO2 (R08165, EC 2.2.1.9). Catalysed by 2-succinyl-5-enolpyruvyl-6-hydroxy-3-cyclohexene-1-carboxylate synthase: Odosp_0382.
(3) 2-Succinyl-5-enolpyruvyl-6-hydroxy-3-cyclohexene-1-carboxylate => (1R,6R)-6-Hydroxy-2-succinylcyclohexa-2,4-diene-1-carboxylate. Reaction R08166. No gene is listed for this step.
(4) (1R,6R)-6-Hydroxy-2-succinylcyclohexa-2,4-diene-1-carboxylate => 2-Succinylbenzoate. 2-Succinylbenzoate + H2O <=> (1R,6R)-6-Hydroxy-2-succinylcyclohexa-2,4-diene-1-carboxylate (R04031, EC 4.2.1.113). Catalysed by o-succinylbenzoate synthase: Odosp_0384.
(5) 2-Succinylbenzoate => 2-Succinylbenzoyl-CoA. ATP + 2-Succinylbenzoate + CoA <=> AMP + Diphosphate + 2-Succinylbenzoyl-CoA (R04030, EC 6.2.1.26). Catalysed by o-succinylbenzoate---CoA ligase: Odosp_0385.
(6) 2-Succinylbenzoyl-CoA <=> 1,4-Dihydroxy-2-naphthoyl-CoA. 2-Succinylbenzoyl-CoA <=> 1,4-Dihydroxy-2-naphthoyl-CoA + H2O (R07263, EC 4.1.3.36). Catalysed by naphthoate synthase: Odosp_0383.
(7) 1,4-Dihydroxy-2-naphthoyl-CoA => 1,4-Dihydroxy-2-naphthoate. 1,4-Dihydroxy-2-naphthoyl-CoA + H2O <=> 1,4-Dihydroxy-2-naphthoate + CoA (R07262, EC 3.1.2.28). Catalysed by 1,4-dihydroxy-2-naphthoyl-CoA hydrolase: Odosp_0557.
(8) 1,4-Dihydroxy-2-naphthoate + all-trans-Polyprenyl diphosphate => Demethylmenaquinol. all-trans-Polyprenyl diphosphate + 1,4-Dihydroxy-2-naphthoate <=> Demethylmenaquinol + Diphosphate + CO2 (R10757, EC 2.5.1.74). Catalysed by 1,4-dihydroxy-2-naphthoate polyprenyltransferase: Odosp_0150.
(9) Demethylmenaquinol => Menaquinol. Demethylmenaquinol + S-Adenosyl-L-methionine <=> Menaquinol + S-Adenosyl-L-homocysteine (R09736, EC 2.1.1.163). Catalysed by demethylmenaquinone methyltransferase / 2-methoxy-6-polyprenyl-1,4-benzoquinol methylase: Odosp_0149.

[Further reactions]
* 2-Methoxy-6-all-trans-polyprenyl-1,4-benzoquinol => 5-Methoxy-2-methyl-3-(all-trans-polyprenyl)benzene-1,4-diol. S-Adenosyl-L-methionine + 2-Methoxy-6-all-trans-polyprenyl-1,4-benzoquinol <=> S-Adenosyl-L-homocysteine + 5-Methoxy-2-methyl-3-(all-trans-polyprenyl)benzene-1,4-diol (R09737, EC 2.1.1.201). Catalysed by demethylmenaquinone methyltransferase / 2-methoxy-6-polyprenyl-1,4-benzoquinol methylase: Odosp_0149.
* Phylloquinone => Phylloquinol. Phylloquinone + NADH + H+ <=> Phylloquinol + NAD+ (R03816, EC 1.6.5.2). Catalysed by NAD(P)H dehydrogenase (quinone): Odosp_1747.
* Menaquinone => Menaquinol. Menaquinone + H+ + NADH <=> Menaquinol + NAD+ (R02964, EC 1.6.5.2). Catalysed by NAD(P)H dehydrogenase (quinone): Odosp_1747.
* 2-Polyprenyl-6-methoxy-1,4-benzoquinone + S-Adenosyl-L-methionine <=> 2-Polyprenyl-3-methyl-6-methoxy-1,4-benzoquinone + S-Adenosyl-L-homocysteine (R08774). Catalysed by demethylmenaquinone methyltransferase / 2-methoxy-6-polyprenyl-1,4-benzoquinol methylase: Odosp_0149.
